MapMan bin: DNA damage response > homologous recombination repair (HR) > Smc5-Smc6 complex > NSE1-NSE3-NSE4 subcomplex > ubiquitin ligase component NSE1
Species: Solanum lycopersicum
Database: MapMan bin assignment (MapMan store resource 539)
Identifier: 14.3.4.2.2
Parent bin: DNA damage response > homologous recombination repair (HR) > Smc5-Smc6 complex > NSE1-NSE3-NSE4 subcomplex

Genes assigned to this bin (1):
- LOC101257695 (uncharacterized LOC101257695)
